Organism: Brevibacillus centrosporus. Proteins placed by automatic annotation (unreviewed entries).

Member: 3-hydroxyacyl-CoA dehydrogenase (EC 1.1.1.35). Genes: SAMN05518846_11463 (A0A1I3ZYI0)
  a (3S)-3-hydroxyacyl-CoA + NAD(+) = a 3-oxoacyl-CoA + NADH + H(+) [RHEA:22432]

Pathway: fatty acid beta-oxidation (lipid metabolism) in Brevibacillus centrosporus.
